Glyoxylate and dicarboxylate metabolism in Acidovorax citrulli (strain AAC00-1)
Subsystem of Path2Models BMID000000140718, a genome-scale metabolic model of Acidovorax citrulli (strain AAC00-1). It holds 35 reactions and 68 genes.
The model assigns no subsystems; reactions are grouped by the KEGG pathway of their KEGG reaction, so a group may be only a fragment of its pathway. Arrows are two-way because the pipeline did not curate directions.

1. isocitrate hydro-lyase (cis-aconitate-forming) (MNXR30609_i), EC 4.2.1.3
   H2O + cis-aconitate(3-) <=> isocitrate(3-)  (intracellular)
   Genes: Aave_1151 or Aave_2210

2. isocitrate glyoxylate-lyase (succinate-forming) (MNXR31733_i), EC 4.1.3.1
   isocitrate(3-) <=> succinate(2-) + glyoxylate  (intracellular)
   Genes: Aave_2860

3. acetyl-CoA:glyoxylate C-acetyltransferase (thioester-hydrolysing, carboxymethyl-forming) (MNXR3388_i), EC 2.3.3.9, 4.1.3.2
   H2O + acetyl-CoA(4-) + glyoxylate <=> H(+) + CoA + (S)-malate  (intracellular)
   Genes: Aave_0408 or MetaCyc_GI5W_409_MONOMER

4. (S)-malate:NAD+ oxidoreductase (MNXR3464_i), EC 1.1.1.299, 1.1.1.37, 1.1.1.38
   H(+) + NADH(2-) + oxaloacetate <=> NAD(+) + (S)-malate  (intracellular)
   Genes: Aave_2206 or MetaCyc_GI5W_2234_MONOMER

5. (S)-Malate:CoA ligase (ADP-forming) (MNXR9750_i), EC 6.2.1.9
   CoA + ATP + (S)-malate <=> (S)-malyl-CoA + ADP + phosphate  (intracellular)
   Genes: MetaCyc_GI5W_4746_MONOMER

6. (3S)-3-carboxy-3-hydroxypropanoyl-CoA glyoxylate-lyase (acetyl-CoA-forming) (MNXR7109_i), EC 4.1.3.24
   acetyl-CoA(4-) + glyoxylate <=> (S)-malyl-CoA  (intracellular)
   Genes: MetaCyc_GI5W_2236_MONOMER

7. D-Glycerate:NAD+ 2-oxidoreductase (MNXR2769_i), EC 1.1.1.26, 1.1.1.29, 1.1.1.79, 1.1.1.81
   H(+) + NADH(2-) + 3-hydroxypyruvate <=> D-glycerate + NAD(+)  (intracellular)
   Genes: Aave_1113 or Aave_2182 or Aave_3758 or Aave_4350

8. D-Glycerate:NADP+ 2-oxidoreductase (MNXR3016_i), EC 1.1.1.79, 1.1.1.81, 1.1.1.92
   H(+) + 3-hydroxypyruvate + NADPH <=> D-glycerate + NADP(+)  (intracellular)
   Genes: Aave_1113 or Aave_2182 or Aave_3758 or Aave_4350 or MetaCyc_GI5W_1117_MONOMER

9. (R)-Glycerate:NADP+ oxidoreductase (MNXR6034_i), EC 1.1.1.60
   H(+) + 2-hydroxy-3-oxopropanoate + NADPH <=> D-glycerate + NADP(+)  (intracellular)
   Genes: MetaCyc_GI5W_635_MONOMER

10. glycolate:NADP+ oxidoreductase (MNXR2760_i), EC 1.1.1.26, 1.1.1.79
   H(+) + NADPH + glyoxylate <=> glycolate + NADP(+)  (intracellular)
   Genes: Aave_2182 or Aave_3758 or Aave_4350 or Aave_0242 or Aave_0244 or Aave_0645

11. Glycolate:oxygen 2-oxidoreductase (MNXR2764_i), EC 1.1.3.-, 1.1.3.15
   hydrogen peroxide + glyoxylate <=> glycolate + dioxygen  (intracellular)
   Genes: Aave_0242 or Aave_0244 or Aave_0645 or Aave_2182 or Aave_3758 or Aave_4350

12. 2-Phosphoglycolate phosphohydrolase (MNXR4193_i), EC 3.1.3.18
   H2O + 2-phosphonatoglycolate(3-) <=> glycolate + phosphate  (intracellular)
   Genes: Aave_0440 or Aave_1175 or Aave_3277 or MetaCyc_GI5W_441_MONOMER or MetaCyc_GI5W_3316_MONOMER

13. Glycolate:NAD+ oxidoreductase (MNXR2759_i), EC 1.1.1.26, 1.1.1.29, 1.1.1.79
   H(+) + NADH(2-) + glyoxylate <=> glycolate + NAD(+)  (intracellular)
   Genes: Aave_0242 or Aave_0244 or Aave_0645 or Aave_2182 or Aave_3758 or Aave_4350

14. glycolate:acceptor 2-oxidoreductase (MNXR56637_i), EC 1.1.99.14
   AH2 + glyoxylate <=> glycolate + an oxidized electron acceptor  (intracellular)
   Genes: Aave_0242 or Aave_0244 or Aave_0645 or Aave_2182 or Aave_3758 or Aave_4350 or MetaCyc_GI5W_244_MONOMER

15. meso-tartrate:NAD+ oxidoreductase (MNXR7120_i), EC 1.1.1.93, 1.3.1.7
   H(+) + NADH(2-) + 2-hydroxy-3-oxosuccinate(2-) <=> (2R,3S)-tartrate + NAD(+)  (intracellular)
   Genes: Aave_2087 or Aave_2191 or MetaCyc_GI5W_2115_MONOMER or MetaCyc_GI5W_2219_MONOMER

16. R06180 (MNXR16467_i), EC 1.1.1.93
   H(+) + NADH(2-) + 2-hydroxy-3-oxosuccinate(2-) <=> NAD(+) + L-tartrate  (intracellular)
   Genes: Aave_2087 or Aave_2191 or MetaCyc_GI5W_2115_MONOMER or MetaCyc_GI5W_2219_MONOMER

17. glycine synthase (MNXR2758_i), EC 1.4.4.2, 1.8.1.4, 2.1.2.10
   glycine + (6S)-5,6,7,8-tetrahydrofolate + NAD(+) <=> NADH(2-) + CO(2) + NH4(+) + (6R)-5,10-methylenetetrahydrofolate  (intracellular)
   Genes: Aave_3146 or Aave_3145 or MetaCyc_GI5W_2495_MONOMER

18. Formate:NAD+ oxidoreductase (MNXR2200_i), EC 1.2.1.2
   formate + NAD(+) <=> NADH(2-) + CO(2)  (intracellular)
   Genes: MetaCyc_GI5W_3873_MONOMER

19. 5,10-Methylenetetrahydrofolate:glycine hydroxymethyltransferase (MNXR2619_i), EC 2.1.2.1
   (6R)-5,10-methylenetetrahydrofolate + H2O + glycine <=> L-serine + (6S)-5,6,7,8-tetrahydrofolate  (intracellular)
   Genes: Aave_2992 or Aave_3145 or MetaCyc_GI5W_4281_MONOMER or MetaCyc_GI5W_3028_MONOMER

20. L-Serine:glyoxylate aminotransferase (MNXR5465_i), EC 2.6.1.45
   L-serine + glyoxylate <=> glycine + 3-hydroxypyruvate  (intracellular)
   Genes: Aave_2992

21. 10-Formyltetrahydrofolate amidohydrolase (MNXR2317_i), EC 3.5.1.10
   H2O + 10-formyltetrahydrofolate(2-) <=> H(+) + formate + (6S)-5,6,7,8-tetrahydrofolate  (intracellular)
   Genes: Aave_0648 or MetaCyc_GI5W_650_MONOMER

22. N-Formyl-L-glutamate amidohydrolase (MNXR31971_i), EC 3.5.1.68
   formate + L-glutamate <=> N-formyl-L-glutamate(2-) + H2O  (intracellular)
   Genes: Aave_2959 or MetaCyc_GI5W_2993_MONOMER or MetaCyc_GI5W_4695_MONOMER

23. N-Formyl-L-kynurenine amidohydrolase (MNXR2258_i), EC 3.5.1.9
   H(+) + L-kynurenine zwitterion + formate <=> N-formyl-L-kynurenine zwitterion + H2O  (intracellular)
   Genes: Aave_1157

24. L-Glutamate:ammonia ligase (ADP-forming) (MNXR32767_i), EC 6.3.1.2
   H(+) + L-glutamine zwitterion + ADP + phosphate <=> NH4(+) + ATP + L-glutamate  (intracellular)
   Genes: Aave_1442 or Aave_4182 or MetaCyc_GI5W_1452_MONOMER

25. L-glutamate:ferredoxin oxidoreductase (transaminating) (MNXR35431_i), EC 1.4.7.1
   2 H(+) + 2 reduced ferredoxin + 2-oxoglutarate + L-glutamine zwitterion <=> 2 oxidized ferredoxin + 2 L-glutamate  (intracellular)
   Genes: Aave_1008

26. hydrogen-peroxide:hydrogen-peroxide oxidoreductase (MNXR1045_i), EC 1.11.1.21, 1.11.1.6
   2 H2O + dioxygen <=> 2 hydrogen peroxide  (intracellular)
   Genes: Aave_3137 or Aave_3991 or MetaCyc_GI5W_3169_MONOMER or MetaCyc_GI5W_3174_MONOMER or MetaCyc_GI5W_4038_MONOMER

27. D-Ribulose 1,5-bisphosphate oxygenase (MNXR13127_i), EC 4.1.1.-, 4.1.1.39
   2 H(+) + 3-phospho-D-glycerate + 2-phosphonatoglycolate(3-) <=> D-ribulose 1,5-bisphosphate(4-) + dioxygen  (intracellular)
   Genes: Aave_0321 or Aave_1943

28. (R)-3-Hydroxybutanoyl-CoA:NADP+ oxidoreductase (MNXR11014_i), EC 1.1.1.36
   H(+) + acetoacetyl-CoA(4-) + NADPH <=> (R)-3-hydroxybutanoyl-CoA(4-) + NADP(+)  (intracellular)
   Genes: Aave_2479

29. (3R)-3-Hydroxybutanoyl-CoA hydro-lyase (MNXR154_i), EC 1.1.1.36, 4.2.1.55
   H2O + crotonoyl-CoA(4-) <=> (R)-3-hydroxybutanoyl-CoA(4-)  (intracellular)
   Genes: MetaCyc_GI5W_886_MONOMER

30. 4-hydroxy-2-oxoglutarate glyoxylate-lyase (pyruvate-forming) (MNXR1487_i), EC 4.1.1.3, 4.1.2.14, 4.1.3.16
   pyruvate + glyoxylate <=> 4-hydroxy-2-oxoglutarate(2-)  (intracellular)
   Genes: Aave_2792

31. citrate hydro-lyase (cis-aconitate-forming) (MNXR443_i), EC 4.2.1.3, 4.2.1.4
   H2O + cis-aconitate(3-) <=> citrate  (intracellular)
   Genes: Aave_1151 or Aave_2210 or MetaCyc_GI5W_1155_MONOMER or MetaCyc_GI5W_2238_MONOMER

32. acetyl-CoA:oxaloacetate C-acetyltransferase (thioester-hydrolysing) (MNXR1298_i), EC 2.3.3.1, 2.3.3.3, 4.1.3.7
   H2O + acetyl-CoA(4-) + oxaloacetate <=> H(+) + CoA + citrate  (intracellular)
   Genes: Aave_2199 or Aave_2208 or MetaCyc_GI5W_2227_MONOMER

33. Acetyl-CoA:acetyl-CoA C-acetyltransferase (MNXR341_i), EC 2.3.1.16, 2.3.1.9
   CoA + acetoacetyl-CoA(4-) <=> 2 acetyl-CoA(4-)  (intracellular)
   Genes: Aave_0031 or Aave_2478 or Aave_2879 or Aave_3944 or Aave_4368

34. (R)-Methylmalonyl-CoA CoA-carbonylmutase (MNXR3604_i), EC 5.4.99.2
   succinyl-CoA(5-) <=> (R)-methylmalonyl-CoA(5-)  (intracellular)
   Genes: Aave_2510

35. Propanoyl-CoA:carbon-dioxide ligase (ADP-forming) (MNXR4384_i), EC 6.4.1.3
   H(+) + (S)-methylmalonyl-CoA(5-) + ADP + phosphate <=> ATP + bicarbonate + propionyl-CoA(4-)  (intracellular)
   Genes: Aave_2513 or Aave_2515